Inhibition of replication initiation of damaged DNA by RB1/E2F1

Organism: Gallus gallus
Source: Reactome R-GGA-113501

Inferred computationally, by protein orthology, from the curated human pathway; names of forms and residue numbers follow that pathway's proteins.

Evidence (PubMed): 17991896, 14527418

Part of: E2F mediated regulation of DNA replication

Steps:

(1) Detection of damage during initiation of DNA synthesis in S-phase
RNA primer-DNA primer:origin duplex -> RNA primer-DNA primer:origin duplex with DNA damage + DNA polymerase alpha:primase
Compartment: nucleoplasm
Where:
  RNA primer-DNA primer:origin duplex = complex of RNA primer:origin duplex:DNA polymerase alpha:primase complex, DNA primer
  RNA primer:origin duplex:DNA polymerase alpha:primase complex = complex of DNA polymerase alpha:primase, origin of replication, RNA primer
  DNA polymerase alpha:primase = complex of PRIM1:PRIM2, POLA2, POLA1
  PRIM1:PRIM2 = complex of PRIM1, PRIM2
  RNA primer-DNA primer:origin duplex with DNA damage = complex of RNA primer:origin duplex with DNA damage, DNA primer
Evidence (PubMed): 19896182, 17699597, 19661920, 14766746
Follows, from another pathway: The polymerase component of DNA polymerase alpha:primase synthesizes a 20-nucleotide primer at the origin (in DNA replication initiation)

Members (4): POLA1, POLA2, PRIM1, PRIM2